NAD(+) biosynthesis in Catonella morbi ATCC 51271

Class: Cofactor biosynthesis. Proteins placed by automatic annotation (unreviewed entries).

Sub-pathway: iminoaspartate from L-aspartate (oxidase route)
Step 1 of 1: L-aspartate oxidase (EC 1.4.3.16). Genes: GCWU0000282_001635 (V2Z769)
  L-aspartate + O2 = iminosuccinate + H2O2 [RHEA:25876]

Sub-pathway: nicotinate D-ribonucleotide from nicotinate
Step 1 of 1: nicotinate phosphoribosyltransferase (EC 6.3.4.21). Genes: GCWU0000282_001815 (V2XL83)
  5-phospho-alpha-D-ribose 1-diphosphate + nicotinate + ATP + H2O = nicotinate beta-D-ribonucleotide + ADP + phosphate + diphosphate [RHEA:36163]

Sub-pathway: nicotinate D-ribonucleotide from quinolinate
Step 1 of 1: nicotinate-nucleotide diphosphorylase (carboxylating) (EC 2.4.2.19). Genes: GCWU0000282_001636 (V2Y4Y9)
  nicotinate beta-D-ribonucleotide + CO2 + diphosphate = quinolinate + 5-phospho-alpha-D-ribose 1-diphosphate + 2 H(+) [RHEA:12733]

Sub-pathway: deamido-NAD(+) from nicotinate D-ribonucleotide
Step 1 of 1: nicotinate-nucleotide adenylyltransferase (EC 2.7.7.18). Genes: nadD (GCWU0000282_000240, V2YA36)
  nicotinate beta-D-ribonucleotide + ATP + H(+) = deamido-NAD(+) + diphosphate [RHEA:22860]

Sub-pathway: NAD(+) from deamido-NAD(+) (L-Gln route)
Step 1 of 1: NAD(+) synthase (glutamine-hydrolyzing) (EC 6.3.5.1). Genes: nadE (GCWU0000282_000941, V2XNN0)
  deamido-NAD(+) + L-glutamine + ATP + H2O = L-glutamate + AMP + diphosphate + NAD(+) + H(+) [RHEA:24384]

Not placed at a step:
Other members. Genes: GCWU0000282_001634 (V2XKS3)
